A KEGG organism pathway
Organism: Halothiobacillus diazotrophicus (Prokaryotes > Bacteria > other Gammaproteobacteria > Halothiobacillus)
Genes are placed on KEGG's reference pathway by orthology. The organism may not use every step.

Reactions:
- 1-Acyl-sn-glycerol 3-phosphate => Phosphatidate. Phosphatidate + CoA <=> 1-Acyl-sn-glycerol 3-phosphate + Acyl-CoA (R02241, EC 2.3.1.51). Catalysed by 1-acyl-sn-glycerol-3-phosphate acyltransferase: A9404_10815.
- Acyl phosphate + sn-Glycerol 3-phosphate => 1-Acyl-sn-glycerol 3-phosphate. Acyl phosphate + sn-Glycerol 3-phosphate <=> 1-Acyl-sn-glycerol 3-phosphate + Orthophosphate (R12241, EC 2.3.1.275). Catalysed by acyl phosphate:glycerol-3-phosphate acyltransferase: A9404_06595.
- 1,2-Diacyl-sn-glycerol => Phosphatidate. ATP + 1,2-Diacyl-sn-glycerol <=> ADP + Phosphatidate (R02240, EC 2.7.1.107). Catalysed by diacylglycerol kinase (ATP): A9404_05915.
- 1,2-Diacyl-sn-glycerol => 1,2-Diacyl-3-alpha-D-glucosyl-sn-glycerol. UDP-glucose + 1,2-Diacyl-sn-glycerol <=> UDP + 1,2-Diacyl-3-alpha-D-glucosyl-sn-glycerol (R10850, EC 2.4.1.337). Catalysed by 1,2-diacylglycerol 3-alpha-glucosyltransferase: A9404_05645.
- D-Glycerate => 2-Phospho-D-glycerate. D-Glycerate + ATP <=> 2-Phospho-D-glycerate + ADP (R08572, EC 2.7.1.165). Catalysed by glycerate 2-kinase: A9404_04300.
- Glycerol <=> D-Glyceraldehyde. Glycerol + NADP+ <=> D-Glyceraldehyde + NADPH + H+ (R01041, EC 1.1.1.2). Catalysed by alcohol dehydrogenase (NADP+): A9404_01395.
- Acyl-[acyl-carrier protein] => Acyl phosphate. Acyl-[acyl-carrier protein] + Orthophosphate <=> Acyl phosphate + Acyl-carrier protein (R12240, EC 2.3.1.274). Catalysed by phosphate acyltransferase: A9404_12825.

Name of this pathway: Glycerolipid metabolism - Halothiobacillus diazotrophicus
KEGG pathway haz00561
Class: Metabolism > Lipid metabolism
